Protein homeostasis > ubiquitin-proteasome system > ubiquitin-fold protein conjugation > ubiquitin conjugation (ubiquitylation) > ubiquitin-ligase E3 activities > RING-domain E3 ligase activities > RING-H2-class ligase activities > ATL-subclass ligase
Utricularia gibba, MapMan bin assignment (PLAZA 5.0)

Identifier: 19.2.2.1.4.3.3.1
Parent bin: Protein homeostasis > ubiquitin-proteasome system > ubiquitin-fold protein conjugation > ubiquitin conjugation (ubiquitylation) > ubiquitin-ligase E3 activities > RING-domain E3 ligase activities > RING-H2-class ligase activities

Genes assigned to this bin (43):
unitig_0.g1333 unitig_0.g2782 unitig_0.g578 unitig_21.g20646 unitig_21.g20696 unitig_21.g20768 unitig_22.g5537 unitig_22.g6627 unitig_26.g8851 unitig_26.g8856 unitig_26.g9311 unitig_26.g9624 unitig_27.g25114 unitig_32.g11837 unitig_37.g12792 unitig_46.g18027 unitig_52.g17060 unitig_52.g17113 unitig_52.g17204 unitig_578.g15807 unitig_578.g16239 unitig_578.g16485 unitig_62.g23283 unitig_699.g19669 unitig_699.g19787
unitig_744.g24083 unitig_744.g24185 unitig_744.g24686 unitig_746.g26571 unitig_747.g21534 unitig_747.g21810 unitig_748.g7483 unitig_748.g8649 unitig_749.g13566 unitig_749.g13567 unitig_749.g14358 unitig_750.g28407 unitig_8.g3088 unitig_8.g3089 unitig_8.g3278 unitig_8.g3599 unitig_899.g14913 unitig_899.g15496
